Glycine, serine, alanine, and threonine metabolism in Thermus aquaticus Y51MC23
Subsystem of EMBL GEMs Thermus aquaticus Y51MC23, a genome-scale metabolic model of Thermus aquaticus Y51MC23. It holds 3 reactions and 3 genes.
The model file names no subsystems; reactions are grouped by the subsystem or pathway that their identifiers have in BiGG, VMH, KEGG or MetaCyc, so a group may be only a fragment of its pathway.

- L-Homoserine + Nicotinamide adenine dinucleotide <-> L-Aspartate 4-semialdehyde + H+ + Nicotinamide adenine dinucleotide - reduced in the cytosol. HSDx (EC 1.1.1.3), encoded by WP_003045184.1.
- L-Allo-threonine -> Acetaldehyde + Glycine in the cytosol. L-allo-Threonine Aldolase (EC 4.1.2.5), encoded by WP_003048645.1 or WP_081453675.1.
- L-Threonine -> Acetaldehyde + Glycine in the cytosol. Threonine aldolase (EC 4.1.2.5), encoded by WP_003048645.1 or WP_081453675.1.

Genes: WP_003045184.1, WP_003048645.1, WP_081453675.1